L-alanine degradation via dehydrogenase pathway in Thermoanaerobacter siderophilus SR4

Class: Amino-acid degradation. Proteins placed by automatic annotation (unreviewed entries).

Sub-pathway: NH(3) and pyruvate from L-alanine
Step 1 of 1: alanine dehydrogenase (EC 1.4.1.1). Genes: ThesiDRAFT1_1435 (I8QZ27)
  L-alanine + NAD(+) + H2O = pyruvate + NH4(+) + NADH + H(+) [RHEA:18405]
